Organism: Saccharum spontaneum
Source: MapMan bin assignment (PLAZA 5.0)

Genes assigned to this bin (28):
Sspon.01G0006720-1A, Sspon.01G0006720-1P, Sspon.01G0006720-2C, Sspon.01G0006720-3D, Sspon.01G0023910-1A, Sspon.01G0023910-1P, Sspon.01G0023910-2B, Sspon.01G0023910-3C, Sspon.01G0023910-4D, Sspon.01G0023930-1A, Sspon.01G0023930-1P, Sspon.01G0023930-2B, Sspon.01G0023930-3C, Sspon.01G0029560-1A, Sspon.01G0029560-1P, Sspon.01G0029560-2B, Sspon.01G0029560-2P, Sspon.01G0029560-3D, Sspon.01G0029560-3P, Sspon.01G0060780-1D, Sspon.02G0024270-1A, Sspon.02G0024270-1P, Sspon.02G0031010-1A, Sspon.02G0031010-1T, Sspon.02G0031010-3D,
Sspon.02G0058550-1D, Sspon.08G0003900-1A, Sspon.08G0003900-3C

MapMan bin: Lipid metabolism > lipid degradation > phospholipase activities > phospholipase A2 activities > phospholipase A2 (pPLA2-III)
Identifier: 5.7.2.2.4
Parent bin: Lipid metabolism > lipid degradation > phospholipase activities > phospholipase A2 activities
